Isopentenyl diphosphate biosynthesis via DXP pathway in Streptomyces triticagri

Class: Isoprenoid biosynthesis. Proteins placed by automatic annotation (unreviewed entries).

Sub-pathway: isopentenyl diphosphate from 1-deoxy-D-xylulose 5-phosphate
Step 1 of 6: 1-deoxy-D-xylulose-5-phosphate reductoisomerase (EC 1.1.1.267). Genes: dxr (DY218_09080, A0A372M8U2)
  2-C-methyl-D-erythritol 4-phosphate + NADP(+) = 1-deoxy-D-xylulose 5-phosphate + NADPH + H(+) [RHEA:13717]
Step 2 of 6: 2-C-methyl-D-erythritol 4-phosphate cytidylyltransferase (EC 2.7.7.60). Genes: ispD (DY218_26245, A0A372LYI2)
  2-C-methyl-D-erythritol 4-phosphate + CTP + H(+) = 4-CDP-2-C-methyl-D-erythritol + diphosphate [RHEA:13429]
Step 3 of 6: 4-(cytidine 5'-diphospho)-2-C-methyl-D-erythritol kinase (EC 2.7.1.148). Genes: ispE (DY218_00295, A0A372ME47)
  4-CDP-2-C-methyl-D-erythritol + ATP = 4-CDP-2-C-methyl-D-erythritol 2-phosphate + ADP + H(+) [RHEA:18437]
Step 4 of 6: 2-C-methyl-D-erythritol 2,4-cyclodiphosphate synthase (EC 4.6.1.12). Genes: ispF (DY218_26240, A0A372M0C3)
  4-CDP-2-C-methyl-D-erythritol 2-phosphate = 2-C-methyl-D-erythritol 2,4-cyclic diphosphate + CMP [RHEA:23864]
Step 6 of 6: 4-hydroxy-3-methylbut-2-enyl diphosphate reductase (EC 1.17.7.4). Genes: ispH (DY218_21005, A0A372M1E6)
  dimethylallyl diphosphate + 2 oxidized [2Fe-2S]-[ferredoxin] + H2O = (2E)-4-hydroxy-3-methylbut-2-enyl diphosphate + 2 reduced [2Fe-2S]-[ferredoxin] + 2 H(+) [RHEA:24825]
  isopentenyl diphosphate + 2 oxidized [2Fe-2S]-[ferredoxin] + H2O = (2E)-4-hydroxy-3-methylbut-2-enyl diphosphate + 2 reduced [2Fe-2S]-[ferredoxin] + 2 H(+) [RHEA:24488]
